Protein modification > phosphorylation > TKL protein kinase superfamily > receptor-like protein kinase (RLCK-IV)
Chenopodium quinoa, MapMan bin assignment (MapMan store resource 546)

Identifier: 18.4.1.34
Parent bin: Protein modification > phosphorylation > TKL protein kinase superfamily

Genes assigned to this bin (6):
aur62001698-ra aur62004386-ra aur62011195-ra aur62013293-ra aur62020084-ra aur62022592-ra
